Flp/Tad pili in Pectinatus frisingensis MB139

Genome GCF_014076555.1 (Negativicutes); 7 of 12 orthologous groups present.

- CpaB, Flp/Tad pilus assembly protein CpaB/RcpC (COG3745): F8M42_RS04360 (WP_182188133.1, 326 aa)
- CpaC, Flp/Tad pilus assembly secretin CpaC/RcpA (COG4964): F8M42_RS04355 (WP_182188132.1, 476 aa)
- CpaE, Flp/Tad pilus assembly ATPase CpaE/TadZ, contains N-terminal REC/TadZ_N domain (COG4963): F8M42_RS04345 (WP_182188130.1, 377 aa), F8M42_RS04350 (WP_182188131.1, 274 aa)
- CpaF, Flp/Tad pilus assembly ATPase CpaF/TadA (COG4962): F8M42_RS04325 (WP_182188126.1, 463 aa), F8M42_RS10745 (WP_182186630.1, 326 aa)
- TadB, Flp/Tad pilus assembly platform protein TadB (COG4965): F8M42_RS04340 (WP_182188129.1, 318 aa)
- TadC, Flp/Tad pilus assembly platform protein TadC (COG2064): F8M42_RS04320 (WP_182188125.1, 316 aa)
- TadE, Flp/Tad pilus assembly protein TadE/TadG (TadG includes C-terminal von Willebrand factor A (vWFA) domain) (COG4961): F8M42_RS04310 (WP_182188123.1, 403 aa), F8M42_RS04330 (WP_182188127.1, 141 aa)
Not found in this genome: CpaA (COG4960), Flp (COG3847), RcpB (COG6008), TadD (COG5010), TadF (COG6007)
